Protein biosynthesis > translation initiation > Pre-Initiation Complex (PIC) module > eIF3 mRNA-to-PIC binding complex > component eIF3e
Coffea canephora, MapMan bin assignment (PLAZA 5.0)

Identifier: 17.4.1.3.5
Parent bin: Protein biosynthesis > translation initiation > Pre-Initiation Complex (PIC) module > eIF3 mRNA-to-PIC binding complex

Genes assigned to this bin (3):
- Cc00_g29150
- Cc06_g18160
- Cc06_g18170
